# Fructose and mannose metabolism - Gavia stellata (red-throated loon)
KEGG pathway gste00051
Organism: Gavia stellata (red-throated loon) (Eukaryotes > Animals > Birds > other Neoaves)
Derived from the reference map by orthology, which does not show that the pathway is active here.
Only part of this genome's gene assignments is listed here.
Class: Metabolism > Carbohydrate metabolism

## GDP-Man biosynthesis, Man => GDP-Man (module M01015, complete in this genome)
(1) D-Mannose => D-Mannose 6-phosphate. ATP + D-Mannose <=> ADP + D-Mannose 6-phosphate (R01326, EC 2.7.1.1). Catalysed by hexokinase: HK1 (104255278), 104259983, HKDC1 (104260732).
(2) D-Mannose 6-phosphate <=> D-Mannose 1-phosphate (R01818, EC 5.4.2.8). Catalysed by phosphomannomutase: PMM2 (104262846).
(3) D-Mannose 1-phosphate => GDP-mannose. GTP + D-Mannose 1-phosphate <=> Diphosphate + GDP-mannose (R00885, EC 2.7.7.13). Catalysed by mannose-1-phosphate guanylyltransferase: GMPPA (104260730).

## Further reactions
D-Fructose => D-Fructose 6-phosphate. ATP + D-Fructose <=> ADP + D-Fructose 6-phosphate (R00760, EC 2.7.1.1). Catalysed by hexokinase: HK1, 104259983, HKDC1.
D-Fructose 6-phosphate => D-Fructose 1,6-bisphosphate. ATP + D-Fructose 6-phosphate <=> ADP + D-Fructose 1,6-bisphosphate (R00756, EC 2.7.1.11). Catalysed by 6-phosphofructokinase 1: PFKP (104264610).
D-Fructose 1,6-bisphosphate => D-Fructose 6-phosphate. D-Fructose 1,6-bisphosphate + H2O <=> D-Fructose 6-phosphate + Orthophosphate (R00762, EC 3.1.3.11). Catalysed by fructose-1,6-bisphosphatase I: 104253334, FBP2 (104265118).
D-Fructose 1,6-bisphosphate <=> D-Glyceraldehyde 3-phosphate. D-Fructose 1,6-bisphosphate <=> Glycerone phosphate + D-Glyceraldehyde 3-phosphate (R01068, EC 4.1.2.13). Catalysed by fructose-bisphosphate aldolase, class I: ALDOB (104264800).
D-Glyceraldehyde 3-phosphate <=> Glycerone phosphate (R01015, EC 5.3.1.1). Catalysed by triosephosphate isomerase (TIM): TPI1 (104252019).
beta-D-Fructose 2,6-bisphosphate => D-Fructose 6-phosphate. beta-D-Fructose 2,6-bisphosphate + H2O <=> D-Fructose 6-phosphate + Orthophosphate (R00763, EC 3.1.3.46). Catalysed by 6-phosphofructo-2-kinase / fructose-2,6-biphosphatase 3: PFKFB3 (104254262); fructose-2,6-bisphosphatase: TIGAR (104256608); 6-phosphofructo-2-kinase / fructose-2,6-biphosphatase 2: PFKFB2 (104258322); 6-phosphofructo-2-kinase / fructose-2,6-biphosphatase 4: 104261919.
D-Fructose 1-phosphate <=> Glycerone phosphate + D-Glyceraldehyde (R02568, EC 4.1.2.13). Catalysed by fructose-bisphosphate aldolase, class I: ALDOB.
beta-D-Fructose 2,6-bisphosphate => beta-D-Fructose 6-phosphate. beta-D-Fructose 2,6-bisphosphate + H2O <=> beta-D-Fructose 6-phosphate + Orthophosphate (R02731, EC 3.1.3.46). Catalysed by 6-phosphofructo-2-kinase / fructose-2,6-biphosphatase 3: PFKFB3; fructose-2,6-bisphosphatase: TIGAR.
D-Sorbitol <=> D-Fructose. D-Sorbitol + NAD+ <=> D-Fructose + NADH + H+ (R00875, EC 1.1.1.14). Catalysed by L-iditol 2-dehydrogenase: SORD (104261233).
D-Sorbitol <=> alpha-D-Glucose. D-Sorbitol + NADP+ <=> alpha-D-Glucose + NADPH + H+ (R01787, EC 1.1.1.21). Catalysed by aldehyde reductase: 104254677.
L-Fucose 1-phosphate <=> GDP-L-fucose. GTP + L-Fucose 1-phosphate <=> Diphosphate + GDP-L-fucose (R01951, EC 2.7.7.30). Catalysed by fucose-1-phosphate guanylyltransferase: FPGT (104255764).

## Modules complete in this genome
GDP-Man biosynthesis, Man => GDP-Man (M01015)
